EMBL GEMs Nodosilinea nodulosa PCC 7104: Fructose and mannose metabolism
Organism: Nodosilinea nodulosa PCC 7104
3 reactions and 5 genes.
The model file names no subsystems; reactions are grouped by the subsystem or pathway that their identifiers have in BiGG, VMH, KEGG or MetaCyc, so a group may be only a fragment of its pathway.

1. D Fructose 1 phosphate D glyceraldehyde 3 phosphate lyase, EC 4.1.2.13
   D-Fructose 1-phosphate <=> Dihydroxyacetone phosphate + D-Glyceraldehyde  (cytosol)
   Genes: WP_017297345.1

2. Mannose 1 phosphate guanylyltransferase, EC 2.7.7.13
   GTP + H+ + D-Mannose 1-phosphate => GDP-D-mannose + Diphosphate  (cytosol)
   Genes: WP_017298165.1 or WP_017301387.1 or WP_026073191.1

3. D sorbitol dehydrogenase  D fructose producing, EC 1.1.1.15
   NAD+ + D-Sorbitol => D-Fructose + H+ + NADH  (cytosol)
   Genes: WP_026073039.1